One subsystem of AGORA2 Enterococcus faecalis ERR2230123, a genome-scale metabolic model of Enterococcus faecalis ERR2230123, version 2.01: 4 reactions and 3 genes.

1. prephenate dehydrogenase, EC 1.3.1.12
   NAD+ + Prephenate -> 3-(4-hydroxyphenyl)pyruvate + CO2 + NADH  (cytosol)
   Genes: ERR2230123.contigs.RAST.CDS.2228

2. Tyrosine Transaminase, EC 2.6.1.1, 2.6.1.5, 2.6.1.57, 2.6.1.9
   2-Oxoglutarate + L-tyrosine <-> 3-(4-hydroxyphenyl)pyruvate + L-glutamate  (cytosol)
   Genes: ERR2230123.contigs.RAST.CDS.829 or ERR2230123.contigs.RAST.CDS.577

3. PrephenateNADP+ oxidoreductase(decarboxylating), EC 1.3.1.13
   NADP+ + Prephenate -> 3-(4-hydroxyphenyl)pyruvate + CO2 + NADPH  (cytosol)
   Genes: ERR2230123.contigs.RAST.CDS.2228

4. L-Tyrosine Carboxy-Lyase, EC 4.1.1.25, 4.1.1.28
   H+ + L-tyrosine -> CO2 + Tyramine  (cytosol)

Genes: ERR2230123.contigs.RAST.CDS.2228, ERR2230123.contigs.RAST.CDS.829, ERR2230123.contigs.RAST.CDS.577

Subsystem: Tyrosine metabolism